AGORA2 Catenibacterium mitsuokai ERR2221198: CoA synthesis
Organism: Catenibacterium mitsuokai ERR2221198
8 reactions and 6 genes.

1. acyl-carrier protein synthase (ACPS1), EC 2.7.8.7
   apoprotein + CoA -> acyl carrier protein + H+ + adenosine 3,5-bismonophosphate(4-)  (cytosol)
   Genes: ERR2221198.contigs.RAST.CDS.2495

2. 2 dehydropantoate 2 reductase (DPRr), EC 1.1.1.169
   2-Dehydropantoate + H+ + NADPH <-> NADP+ + (R)-Pantoate  (cytosol)
   Genes: ERR2221198.contigs.RAST.CDS.495

3. Pantothenate Kinase (PNTK), EC 2.7.1.33
   ATP + (R)-Pantothenate -> D-4-Phosphopantothenate + ADP + H+  (cytosol)
   Genes: ERR2221198.contigs.RAST.CDS.1734

4. Phosphopantothenate-Cysteine Ligase (PPNCL3), EC 6.3.2.-, 6.3.2.5
   D-4-Phosphopantothenate + ATP + L-cysteine -> N-((R)-4-Phosphopantothenoyl)-L-cysteine + AMP + H+ + Diphosphate  (cytosol)
   Genes: ERR2221198.contigs.RAST.CDS.1735

5. Phosphopantothenoylcysteine Decarboxylase (PPCDC), EC 4.1.1.36
   N-((R)-4-Phosphopantothenoyl)-L-cysteine + H+ -> CO2 + Pantetheine 4-phosphate  (cytosol)
   Genes: ERR2221198.contigs.RAST.CDS.1735 and ERR2221198.contigs.RAST.CDS.1735

6. Phosphopantetheine Adenylyltransferase (Ec 2.7.7.3) (PTPAT)
   ATP + H+ + Pantetheine 4-phosphate -> Dephospho-CoA + Diphosphate  (cytosol)
   Genes: ERR2221198.contigs.RAST.CDS.2232

7. Dephospho Coenzyme A Kinase (DPCOAK), EC 2.7.1.24
   ATP + Dephospho-CoA -> ADP + CoA + H+  (cytosol)
   Genes: ERR2221198.contigs.RAST.CDS.2152

8. (R)-4-Phosphopantothenate:L-Cysteine Ligase Ec:6.3.2.5 (r0671)
   D-4-Phosphopantothenate + CTP + L-cysteine -> N-((R)-4-Phosphopantothenoyl)-L-cysteine + CMP + H+ + Diphosphate  (cytosol)
   Genes: ERR2221198.contigs.RAST.CDS.1735

Genes: ERR2221198.contigs.RAST.CDS.2495, ERR2221198.contigs.RAST.CDS.2152, ERR2221198.contigs.RAST.CDS.495, ERR2221198.contigs.RAST.CDS.1734, ERR2221198.contigs.RAST.CDS.1735, ERR2221198.contigs.RAST.CDS.2232